Path2Models BMID000000141575: Porphyrin and chlorophyll metabolism
Organism: Drosophila mojavensis
19 reactions and 37 genes.
The model assigns no subsystems; reactions are grouped by the KEGG pathway of their KEGG reaction, so a group may be only a fragment of its pathway. Arrows are two-way because the pipeline did not curate directions.

reaction | equation | compartment | EC | gene rule | PMID
MNXR628_i: succinyl-CoA:glycine C-succinyltransferase (decarboxylating) | H(+) + glycine + succinyl-CoA(5-) <-> CoA + CO(2) + 5-aminolevulinate | intracellular | 2.3.1.37 | Alas [Dmoj_GI20706] | -
MNXR4380_i: 5-aminolevulinate hydro-lyase (adding 5-aminolevulinate and cyclizing; porphobilinogen-forming) | H(+) + 2 H2O + porphobilinogen(1-) <-> 2 5-aminolevulinate | intracellular | 4.2.1.24 | LOC6581809 [Dmoj_GI12339] | -
MNXR1272_i: Coproporphyrinogen:oxygen oxidoreductase(decarboxylating) | 2 H(+) + dioxygen + coproporphyrinogen III(4-) <-> 2 CO(2) + 2 H2O + protoporphyrinogen(2-) | intracellular | 1.3.3.3 | Coprox [Dmoj_GI17730] | -
MNXR5288_i: Uroporphyrinogen-III carboxy-lyase | 4 H(+) + uroporphyrinogen III(8-) <-> 4 CO(2) + coproporphyrinogen III(4-) | intracellular | 4.1.1.37 | Urod [Dmoj_GI18416] | -
MNXR5289_i: Uroporphyrinogen I carboxy-lyase | 4 H(+) + uroporphyrinogen I <-> 4 CO(2) + coproporphyrinogen I | intracellular | 4.1.1.37 | Urod [Dmoj_GI18416] | -
MNXR1273_i: coproporphyrinogen-III:S-adenosyl-L-methionine oxidoreductase(decarboxylating) | 2 CO(2) + 2 5'-deoxyadenosine + protoporphyrinogen(2-) + 2 L-methionine zwitterion <-> 2 S-adenosyl-L-methionine + coproporphyrinogen III(4-) | intracellular | 1.3.99.22 | Coprox [Dmoj_GI17730] | -
MNXR56673_i: protoporphyrinogen-IX:oxygen oxidoreductase | 3 hydrogen peroxide + Protoporphyrin <-> protoporphyrinogen(2-) + 3 dioxygen | intracellular | 1.3.3.4 | Ppox [Dmoj_GI23588] | -
MNXR2250_i: Fe(II):oxygen oxidoreductase | 4 H(+) + 4 Fe(2+) + dioxygen <-> 4 Fe(3+) + 2 H2O | intracellular | 1.16.3.1 | Fer3HCH [Dmoj_GI16260] or Fer1HCH [Dmoj_GI24318] | -
MNXR59514_i: Hemoglobin:oxygen oxidoreductase (alpha-methylene-oxydizing, hydroxylating) | Fe(3+) + 3 H2O + carbon monoxide(1+) + biliverdin(2-) + FAD + globin <-> FADH2 + 3 dioxygen + hemoglobin | intracellular | 1.14.99.3 | Ho [Dmoj_GI24074] | -
MNXR61165_i: protoporphyrinogen IX:menaquinone oxidoreductase | Protoporphyrin + 3 Menaquinol <-> protoporphyrinogen(2-) + 3 Menaquinone | intracellular | 1.3.5.3 | Ppox [Dmoj_GI23588] | -
MNXR56016_i: UDPglucuronate beta-D-glucuronosyltransferase(acceptor-unspecific) | bilirubin(2-) + 2 UDP-alpha-D-glucuronate(3-) <-> bis(beta-glucosyluronate)bilirubin + 2 UDP | intracellular | 2.4.1.17 | Ugt303A1 [Dmoj_GI10122] or Ugt49B2 [Dmoj_GI10820] or Ugt316A1 [Dmoj_GI11811] or Ugt301D1 [Dmoj_GI14134] or Ugt307A1 [Dmoj_GI14390] or Dmoj_GI17057 or Ugt37E1 [Dmoj_GI17058] or Ugt37D1 [Dmoj_GI17059] or Ugt37B1 [Dmoj_GI17523] or Ugt49C1 [Dmoj_GI19212] or LOC6579306 [Dmoj_GI19214] or Ugt317A1 [Dmoj_GI20004] or Ugt36F1 [Dmoj_GI20943] or Dmoj_GI20954 or Dmoj_GI20965 or Ugt304A1 [Dmoj_GI22626] or Ugt35A1 [Dmoj_GI22627] or LOC6574189 [Dmoj_GI22628] or Ugt35C1 [Dmoj_GI22630] | -
MNXR59751_i: Bilirubin beta-diglucuronide glucuronosohydrolase | bis(beta-glucosyluronate)bilirubin + 2 H2O + 3 AH2 <-> 2 D-glucopyranuronate + 3 an oxidized electron acceptor + D-Urobilinogen | intracellular | 1.-.-.-, 3.2.1.31 | LOC6579861 [Dmoj_GI20626] or LOC6579862 [Dmoj_GI20627] | -
MNXR59369_i: Cytochrome c apocytochrome-c-lyase | holocytochrome c <-> heme b + Apocytochrome c | intracellular | 4.4.1.17 | Cchl [Dmoj_GI22295] | -
MNXR55622_i: protoheme IX farnesyltransferase | H2O + heme b + Farnesyl diphosphate <-> diphosphate(3-) + ferroheme o | intracellular | 2.5.1.- | Cox10 [Dmoj_GI18678] | -
MNXR2936_i: R07412 | ferroheme o <-> heme a | intracellular | - | LOC6579995 [Dmoj_GI20711] | -
MNXR48752_i: L-glutamate:tRNA(Glu) ligase (AMP-forming) | ATP + L-glutamate + tRNA(Glu) <-> diphosphate(3-) + AMP + L-glutamyl-tRNA(Glu) | intracellular | 6.1.1.17, 6.1.1.24 | GluRS-m [Dmoj_GI16866] or GluProRS [Dmoj_GI23457] | -
MNXR55401_i: protoheme ferro-lyase (protoporphyrin-forming) | 2 H(+) + heme b <-> Fe(2+) + Protoporphyrin | intracellular | 4.99.1.1 | FeCH [Dmoj_GI22800] | -
MNXR5287_i: Hydroxymethylbilane hydro-lyase(cyclizing) | H2O + uroporphyrinogen III(8-) <-> preuroporphyrinogen(8-) | intracellular | 4.2.1.75 | Uros1 [Dmoj_GI15566] | -
MNXR2980_i: porphobilinogen:(4-[2-carboxyethyl]-3-[carboxymethyl]pyrrol-2-yl)methyltransferase (hydrolysing) | H2O + 4 porphobilinogen(1-) <-> 4 NH4(+) + preuroporphyrinogen(8-) | intracellular | 2.5.1.61, 4.2.1.24, 4.3.1.8 | l(3)02640 [Dmoj_GI11928] | -